# Tyrosine metabolism - Staphylococcus hsinchuensis
KEGG pathway shsi00350
Organism: Staphylococcus hsinchuensis (Prokaryotes > Bacteria > Bacilli > Staphylococcus)
Projected from a reference pathway through KEGG orthologs, so not all of it need apply to this organism.
Only part of this genome's gene assignments is listed here.
Class: Metabolism > Amino acid metabolism

Reactions:
L-Tyrosine <=> 3-(4-Hydroxyphenyl)pyruvate. L-Tyrosine + 2-Oxoglutarate <=> 3-(4-Hydroxyphenyl)pyruvate + L-Glutamate (R00734, EC 2.6.1.9). Catalysed by histidinol-phosphate aminotransferase: hisC (QQM35_05280).
